Organism: Oryza brachyantha
Source: MapMan bin assignment (PLAZA 5.0)

Assembly platform component TRA1 (1):
LOC102709101

Component ADA1 (5):
LOC102709259, LOC102718262, LOC102717977, OB02G12210, OB12G23840

Component SPT20/ADA5 (2):
- OB01G11170
- LOC102699717 (protein PHYTOCHROME-DEPENDENT LATE-FLOWERING)

Component HAF/TAF1 (1):
- LOC102713474 (transcription initiation factor TFIID subunit 1)

Component SPT3/TAF13 (1):
LOC102711745

MapMan bin: RNA biosynthesis > RNA polymerase II-dependent transcription > transcription co-activation > SAGA complex > SPT recruitment module
Identifier: 15.3.4.3.3
Parent bin: RNA biosynthesis > RNA polymerase II-dependent transcription > transcription co-activation > SAGA complex
Child terms with annotated genes: RNA biosynthesis > RNA polymerase II-dependent transcription > transcription co-activation > SAGA complex > SPT recruitment module > assembly platform component TRA1 (1); RNA biosynthesis > RNA polymerase II-dependent transcription > transcription co-activation > SAGA complex > SPT recruitment module > component ADA1 (5); RNA biosynthesis > RNA polymerase II-dependent transcription > transcription co-activation > SAGA complex > SPT recruitment module > component SPT20/ADA5 (2); RNA biosynthesis > RNA polymerase II-dependent transcription > transcription co-activation > SAGA complex > SPT recruitment module > component HAF/TAF1 (1); RNA biosynthesis > RNA polymerase II-dependent transcription > transcription co-activation > SAGA complex > SPT recruitment module > component SPT3/TAF13 (1)
